# Curtobacterium flaccumfaciens NRRL B-59340

Carbohydrate-active enzymes of this genome, by CAZy family (locus or protein name [GenBank protein]).
Taxonomy ID: 2035
Lineage: cellular organisms; Bacteria; Bacillati; Actinomycetota; Actinomycetes; Micrococcales; Microbacteriaceae; Curtobacterium
Glycoside Hydrolases (GH) in 61 proteins; GlycosylTransferases (GT) in 68 proteins; Carbohydrate Esterases (CE) in 4 proteins; Carbohydrate-Binding Modules (CBM) in 10 proteins

GH1
  ACGTDR_17355 [XJT49478.1]
  ACGTDR_02410 [XJT51307.1]
GH2
  ACGTDR_02535 [XJT50003.1]
  ACGTDR_06600 [XJT50779.1]
  ACGTDR_15080 [XJT49036.1]
  ACGTDR_02340 [XJT49966.1]
GH3
  ACGTDR_03870 [XJT50264.1]
  ACGTDR_14860 [XJT48996.1]
GH5
  ACGTDR_05330 [XJT50542.1]
GH6
  ACGTDR_11710 [XJT48402.1]
  ACGTDR_05715 [XJT50616.1]
GH8
  ACGTDR_05020 [XJT50484.1]
GH10
  ACGTDR_14665 [XJT48958.1]
GH13
  ACGTDR_05040 (TreY) [XJT50488.1]
  ACGTDR_13470 [XJT48729.1]
  ACGTDR_10865 [XJT48245.1]
  ACGTDR_01940 [XJT49890.1]
  ACGTDR_09660 (TreS) [XJT48016.1]
  ACGTDR_13320 [XJT48699.1]
GH15
  ACGTDR_07455 [XJT50945.1]
  ACGTDR_01895 [XJT49881.1]
GH16
  ACGTDR_11245 [XJT48315.1]
  ACGTDR_08280 [XJT51105.1]
GH18
  ACGTDR_05340 [XJT50544.1]
GH20
  ACGTDR_02625 [XJT50021.1]
  ACGTDR_14730 [XJT48971.1]
GH25
  ACGTDR_11745 [XJT48409.1]
GH26
  ACGTDR_03790 (OpgC) [XJT50249.1]
  ACGTDR_08460 [XJT51140.1]
GH31
  ACGTDR_06340 [XJT50731.1]
GH35
  ACGTDR_13495 [XJT48734.1]
GH36
  ACGTDR_06595 [XJT50778.1]
  ACGTDR_13140 [XJT48665.1]
  ACGTDR_06630 [XJT50785.1]
GH38
  ACGTDR_05335 [XJT50543.1]
  ACGTDR_15900 [XJT49193.1]
GH42
  ACGTDR_06590 [XJT50777.1]
  ACGTDR_14700 [XJT48965.1]
  ACGTDR_01250 [XJT49754.1]
GH43
  ACGTDR_06445 [XJT50751.1]
GH51
  ACGTDR_13520 [XJT48738.1]
GH65
  ACGTDR_16860 [XJT49379.1]
GH78
  ACGTDR_13295 (fragment) [XJT48696.1]
GH92
  ACGTDR_15840 [XJT49181.1]
  ACGTDR_16985 [XJT49404.1]
GH93+CBM35
  ACGTDR_17350 [XJT49477.1]
GH114
  ACGTDR_16705 [XJT51297.1]
GH127
  ACGTDR_13430 [XJT48721.1]
GH184
  ACGTDR_06870 [XJT50830.1]
GHnc
  ACGTDR_12945 [XJT48627.1]
  ACGTDR_13650 [XJT48763.1]
  ACGTDR_12035 [XJT48465.1]
  ACGTDR_03885 [XJT50267.1]
  ACGTDR_11690 [XJT48398.1]
GHnc+CBM50
  ACGTDR_01570 [XJT49817.1]
GT1
  ACGTDR_07945 [XJT51039.1]
  ACGTDR_08070 (fragment) [XJT51063.1]
GT2
  ACGTDR_05030 [XJT50486.1]
  ACGTDR_03480 [XJT50188.1]
  ACGTDR_02930 [XJT51310.1]
  ACGTDR_11595 [XJT48379.1]
  ACGTDR_11630 [XJT48386.1]
  ACGTDR_11220 [XJT48310.1]
  ACGTDR_14190 [XJT48866.1]
  ACGTDR_03780 [XJT50247.1]
  ACGTDR_11265 [XJT48319.1]
  ACGTDR_11215 [XJT48309.1]
  ACGTDR_07370 [XJT50928.1]
  ACGTDR_01735 [XJT49850.1]
  ACGTDR_07365 [XJT50927.1]
  ACGTDR_07330 [XJT50920.1]
  ACGTDR_07395 [XJT50933.1]
  ACGTDR_04730 [XJT50429.1]
  ACGTDR_08455 [XJT51139.1]
  ACGTDR_02920 [XJT50079.1]
  ACGTDR_11660 [XJT48392.1]
  ACGTDR_11260 [XJT48318.1]
  ACGTDR_11640 [XJT48388.1]
  ACGTDR_05005 [XJT50481.1]
GT2+GT2
  ACGTDR_07390 [XJT50932.1]
GT2+GTnc
  ACGTDR_11600 [XJT48380.1]
GT4
  ACGTDR_02445 [XJT49986.1]
  ACGTDR_08215 [XJT51092.1]
  ACGTDR_02455 [XJT49988.1]
  ACGTDR_09650 [XJT51251.1]
  ACGTDR_11685 [XJT48397.1]
  ACGTDR_06895 [XJT50835.1]
  ACGTDR_07400 [XJT50934.1]
  ACGTDR_11885 [XJT48437.1]
  ACGTDR_11240 [XJT48314.1]
  ACGTDR_07335 [XJT50921.1]
  ACGTDR_09680 (GlgA) [XJT48020.1]
  ACGTDR_09155 [XJT47921.1]
  ACGTDR_02950 [XJT50084.1]
  ACGTDR_11760 [XJT48412.1]
  ACGTDR_07745 [XJT51001.1]
  ACGTDR_11635 [XJT48387.1]
  ACGTDR_02460 [XJT49989.1]
GT9
  ACGTDR_09175 [XJT47925.1]
  ACGTDR_09135 [XJT47917.1]
  ACGTDR_09165 [XJT47923.1]
GT11
  ACGTDR_02940 [XJT50082.1]
GT20
  ACGTDR_11365 (OtsA) [XJT48335.1]
GT28
  ACGTDR_07265 (MurG) [XJT50908.1]
GT39
  ACGTDR_14020 [XJT48833.1]
GT51
  ACGTDR_04835 [XJT50448.1]
  ACGTDR_13565 [XJT48747.1]
  ACGTDR_12105 [XJT48478.1]
GT81
  ACGTDR_06185 [XJT50702.1]
GT83
  ACGTDR_13965 [XJT48822.1]
GT94
  ACGTDR_07380 [XJT50930.1]
GT119
  ACGTDR_00095 [XJT49535.1]
  ACGTDR_07260 (FtsW) [XJT50907.1]
GTnc
  ACGTDR_02910 [XJT50077.1]
  ACGTDR_11230 [XJT48312.1]
  ACGTDR_09160 [XJT47922.1]
  ACGTDR_11560 [XJT48372.1]
  ACGTDR_04740 [XJT51229.1]
  ACGTDR_11255 [XJT48317.1]
  ACGTDR_09120 [XJT47914.1]
  ACGTDR_11705 (fragment) [XJT48401.1]
  ACGTDR_12300 [XJT48512.1]
CE7
  ACGTDR_03900 [XJT50270.1]
CE9
  ACGTDR_15820 (NagA) [XJT49177.1]
  ACGTDR_17055 (NagA) [XJT49418.1]
CE14
  ACGTDR_04160 (McA) [XJT50320.1]
CBM13
  ACGTDR_06270 [XJT50717.1]
CBM48+GH13
  ACGTDR_10870 (GlgB) [XJT48246.1]
  ACGTDR_05035 (TreZ) [XJT50487.1]
  ACGTDR_00420 (GlgX) [XJT49596.1]
  ACGTDR_10860 [XJT48244.1]
  ACGTDR_05045 (GlgX) [XJT50489.1]
CBM50
  ACGTDR_05890 [XJT50649.1]
CBM50+CBM50+CBM50+GH184
  ACGTDR_07200 [XJT50895.1]